Amino acids and related molecules in Staphylococcus hyicus ATCC 11249
Subsystem of EMBL GEMs Staphylococcus hyicus ATCC 11249, a genome-scale metabolic model of Staphylococcus hyicus ATCC 11249. It holds 8 reactions and 4 genes.
The model file names no subsystems; reactions are grouped by the subsystem or pathway that their identifiers have in BiGG, VMH, KEGG or MetaCyc, so a group may be only a fragment of its pathway.

reaction | equation | compartment | EC | gene rule | PMID
DHAD3: Dihydroxy acid dehydratase  2 3 dihydroxy 3 methylpentanoate | (R)-2,3-Dihydroxy-3-methylpentanoate => H2O + R 2 Oxo 3 methylpentanoate | cytosol | - | - | -
ILEDHr: Isoleucine dehydrogenase | H2O + L-Isoleucine + Nicotinamide adenine dinucleotide <=> H+ + Nicotinamide adenine dinucleotide - reduced + Ammonium + R 2 Oxo 3 methylpentanoate | cytosol | 1.4.1.20, 1.4.1.9 | SHYC_RS02250 [WP_039644147_1] | -
GGTAe2: Gamma glutamyltransferase | Reduced glutathione + H2O <=> Cys-Gly + L-Glutamate | extracellular space | 3.4.19, 3.4.19.13 | SHYC_RS01480 [WP_039643862_1] | -
SHSL3: O succinylhomoserine lyase  methanethiol | O-Succinyl-L-homoserine + Methanethiol => H+ + L-Methionine + Succinate | cytosol | 4.2.99.9 | - | -
METSR_R2: L methionine R oxide  H2O2 | Hydrogen peroxide + L-Methionine => H2O + L methionine R oxide | cytosol | - | msrB [WP_039645773_1] | -
METSR_R1: L methionine R oxide reductase  trdrd | Reduced thioredoxin + L methionine R oxide => H2O + L-Methionine + Oxidized thioredoxin | cytosol | - | msrB [WP_039645773_1] | -
METSR_S2: L methionine S oxide reductase  H2O2 | Hydrogen peroxide + L-Methionine => H2O + L Methionine S oxide | cytosol | - | msrA [WP_039645771_1] | -
METSR_S1: L methionine S oxide reductase  trdrd | Reduced thioredoxin + L Methionine S oxide => H2O + L-Methionine + Oxidized thioredoxin | cytosol | 1.8.4.13, 1.8.4.14 | msrA [WP_039645771_1] | -

Genes: SHYC_RS01480, SHYC_RS02250, msrB, msrA